oxalate degradation VI

Organism: Rosa chinensis
Source: RchinensisCyc enzyme list, placed on PMN pathways by enzyme name (computationally predicted pathway/genome database)

Identifier: PWY-7985
Pathway class: Oxalate Degradation
Evidence in the reference record: computational

Summary (from the reference record of this pathway):
Oxalate is the most oxidized two-carbon compound. It is made in high concentrations by some plants and fungi and can reach high micromolar concentrations in soil. Oxalate is toxic to mammals but is metabolized by many bacteria and plants by various pathways. In high concentrations, it causes death in humans and animals because of its corrosive effects, while smaller amounts can cause various pathological disorders, including hyperoxaluria, calcium oxalate stones, pyridoxine deficiency, and even renal failure. In oxalate-accumulating plants, calcium oxalate crystal accumulation occurs in specialized idioblast cells. The crystals are thought to deter herbivore feeding [PMID 16514014] and may also serve a role in regulating free calcium levels [PMID 15862089]. EC 6.2.1.8, oxalate—CoA ligase, the key enzyme in this pathway, was originally reported from extracts of seeds from peas [PMID 13705596, 16655888] and eventually also from lupin, pumpkin and wheat germ [PMID 4288975]. The AAE3 gene that encodes the enzyme in Arabidopsis thaliana was discovered many years later. Assays with several carboxylic and fatty acids yielded very low activity, indicating that the enzyme is highly specific for oxalate. Two mutant strains were shown to have three-fold higher levels of oxalate compared with the wild type and to have reduced and delayed germination, indicating that the enzyme is required in Arabidopsis for oxalate degradation [PMID 22447686]. Studies of the orthologous enzyme from yeast suggested that the enzyme catalyzes the first step in an oxalate degradation pathway. Since no other oxalate degrading enzymes such as EC 4.1.1.2, oxalate decarboxylase, or EC 1.2.3.4, oxalate oxidase, have been found in yeast, the AAE3-dependent pathway of oxalate degradation may be the sole pathway of degrading oxalate to CO2 in yeast [PMID 24291261].

Reactions in order:
1. coenzyme A + oxalate + ATP => oxalyl-CoA + diphosphate + AMP (EC 6.2.1.8; OXALATE--COA-LIGASE-RXN)
   enzyme: oxalate--CoA ligase, encoded by RcHm_v2.0_Chr7g0198211
2. H+ + oxalyl-CoA => CO2 + formyl-CoA (EC 4.1.1.8; OXALYL-COA-DECARBOXYLASE-RXN)
   enzyme: oxalyl-CoA decarboxylase, encoded by RcHm_v2.0_Chr3g0494041
3. H2O + formyl-CoA => H+ + formate + coenzyme A (EC 3.1.2.10; FORMYL-COA-HYDROLASE-RXN)
   no enzyme is linked to this step in the database
4. formate + NAD+ => CO2 + NADH (EC 1.17.1.9; 1.2.1.2-RXN)
   enzyme: formate dehydrogenase, encoded by RcHm_v2.0_Chr2g0171431

Genes (3): RcHm_v2.0_Chr7g0198211, RcHm_v2.0_Chr3g0494041, RcHm_v2.0_Chr2g0171431
